Kluyveromyces_marxianus (Yeast-Species-GEMs, models): Arginine and proline metabolism
Organism: Kluyveromyces marxianus
32 reactions and 18 genes.

1. adenosylmethionine decarboxylase, EC 4.1.1.50
   H+ + S-adenosyl-L-methionine -> CO2 + S-adenosylmethioninamine  (cytoplasm)
   Genes: SPE2

2. spermidine synthase, EC 2.5.1.16
   putrescine + S-adenosylmethioninamine -> 5'-S-methyl-5'-thioadenosine + H+ + spermidine  (cytoplasm)
   Genes: SPE3

3. spermine synthase, EC 2.5.1.22
   S-adenosylmethioninamine + spermidine -> 5'-S-methyl-5'-thioadenosine + H+ + spermine  (cytoplasm)
   Genes: SPE4

4. poylamine oxidase, EC 1.5.3.17
   H2O + oxygen + spermine -> 3-aminopropanal + hydrogen peroxide + spermidine  (cytoplasm)
   Genes: FMS1

5. aldehyde dehydrogenase (acetylaldehyde, NAD), EC 1.2.1.5
   acetaldehyde + H2O + NAD -> acetate + 2 H+ + NADH  (mitochondrion)
   Genes: ALD4

6. aldehyde dehydrogenase (acetylaldehyde, NADP), EC 1.2.1.5
   acetaldehyde + H2O + NADP(+) -> acetate + 2 H+ + NADPH  (mitochondrion)
   Genes: ALD5 or ALD4

7. aldehyde dehydrogenase (indole-3-acetaldehyde, NAD), EC 1.2.1.5
   H2O + indol-3-ylacetaldehyde + NAD -> 2 H+ + indole-3-acetate + NADH  (mitochondrion)
   Genes: ALD4

8. aldehyde dehydrogenase (indole-3-acetaldehyde, NADP), EC 1.2.1.5
   H2O + indol-3-ylacetaldehyde + NADP(+) -> 2 H+ + indole-3-acetate + NADPH  (mitochondrion)
   Genes: ALD5 or ALD4

9. Aminobutyraldehyde dehydrogenase, EC 1.2.1.5
   4-aminobutanal + H2O + NAD -> gamma-aminobutyrate + 2 H+ + NADH  (mitochondrion)
   Genes: ALD4

10. arginase, EC 3.5.3.1
   H2O + L-arginine -> ornithine + urea  (cytoplasm)
   Genes: CAR1

11. ornithine decarboxylase, EC 4.1.1.17
   H+ + ornithine -> CO2 + putrescine  (cytoplasm)
   Genes: SPE1

12. ornithine transaminase, EC 2.6.1.13
   2-oxoglutarate + ornithine -> L-glutamate + L-glutamic 5-semialdehyde  (cytoplasm)
   Genes: CAR2

13. aspartate transaminase, EC 2.6.1.1
   2-oxoglutarate + L-aspartate <-> L-glutamate + oxaloacetate  (cytoplasm)
   Genes: AAT2 or AAT1

14. glutamate 5-kinase, EC 2.7.2.11
   ATP + L-glutamate -> ADP + L-gamma-glutamyl phosphate  (cytoplasm)
   Genes: PRO1

15. glutamate-5-semialdehyde dehydrogenase, EC 1.2.1.41
   H+ + L-gamma-glutamyl phosphate + NADPH -> L-glutamic 5-semialdehyde + NADP(+) + phosphate  (cytoplasm)
   Genes: PRO2

16. aldehyde dehydrogenase (acetaldehyde, NADP), EC 1.2.1.4
   acetaldehyde + H2O + NADP(+) -> acetate + 2 H+ + NADPH  (cytoplasm)
   Genes: ALD6

17. aldehyde dehydrogenase (indole-3-acetaldehyde, NADP), EC 1.2.1.4
   H2O + indol-3-ylacetaldehyde + NADP(+) -> 2 H+ + indole-3-acetate + NADPH  (cytoplasm)
   Genes: ALD6

18. cytosine deaminase, EC 3.5.4.1
   cytosine + H+ + H2O -> ammonium + uracil  (cytoplasm)
   Genes: FCY1

19. L-1-pyrroline-3-hydroxy-5-carboxylate dehydrogenase, EC 1.2.1.88
   1-pyrroline-3-hydroxy-5-carboxylic acid + 2 H2O + NAD <-> erythro-4-hydroxy-L-glutamic acid + H+ + NADH  (mitochondrion)
   Genes: PUT2

20. L-4-hydroxyglutamate semialdehyde dehydrogenase, EC 1.2.1.88
   H2O + L-4-hydroxyglutamic semialdehyde + NAD <-> erythro-4-hydroxy-L-glutamic acid + 2 H+ + NADH  (mitochondrion)
   Genes: PUT2

21. L-erythro-4-hydroxyglutamate:2-oxoglutarate aminotransferase, EC 2.6.1.1
   2-oxoglutarate + erythro-4-hydroxy-L-glutamic acid -> 4-hydroxy-2-oxoglutarate + L-glutamate  (mitochondrion)
   Genes: AAT1

22. 1-pyrroline-5-carboxylate dehydrogenase, EC 1.2.1.88
   1-pyrroline-5-carboxylate + 2 H2O + NAD <-> H+ + L-glutamate + NADH  (mitochondrion)
   Genes: PUT2

23. aspartate transaminase, EC 2.6.1.1
   L-glutamate + oxaloacetate -> 2-oxoglutarate + L-aspartate  (mitochondrion)
   Genes: AAT1

24. L-erythro-4-hydroxyglutamate:2-oxoglutarate aminotransferase, EC 2.6.1.1
   2-oxoglutarate + erythro-4-hydroxy-L-glutamic acid -> 4-hydroxy-2-oxoglutarate + L-glutamate  (cytoplasm)
   Genes: AAT2

25. L-hydroxyproline reductase (NADP), EC 1.5.1.2
   1-pyrroline-3-hydroxy-5-carboxylic acid + 2 H+ + NADPH -> L-proline + NADP(+)  (cytoplasm)
   Genes: PRO3

26. poylamine oxidase, EC 1.5.3.17
   H2O + N(1)-acetylspermine + oxygen -> 3-aminopropanal + hydrogen peroxide + N(1)-acetylspermidine  (cytoplasm)
   Genes: FMS1

27. polyamine oxidase, EC 1.5.3.17
   H2O + N(1)-acetylspermidine + oxygen -> 3-aminopropanal + hydrogen peroxide + N-acetylputrescine  (cytoplasm)
   Genes: FMS1

28. proline oxidase (NAD), EC 1.5.5.2
   FAD + L-proline -> 1-pyrroline-5-carboxylate + FADH2  (mitochondrion)
   Genes: PUT1

29. pyrroline-5-carboxylate reductase, EC 1.5.1.2
   1-pyrroline-5-carboxylate + 2 H+ + NADPH -> L-proline + NADP(+)  (cytoplasm)
   Genes: PRO3

30. aspartate transaminase, EC 2.6.1.1
   2-oxoglutarate + L-aspartate <-> L-glutamate + oxaloacetate  (peroxisome)
   Genes: AAT2

31. tyrosine transaminase, EC 2.6.1.1
   3-(4-hydroxyphenyl)pyruvate + L-glutamate -> 2-oxoglutarate + L-tyrosine  (peroxisome)
   Genes: AAT2

32. L-erythro-4-hydroxyglutamate:2-oxoglutarate aminotransferase, EC 2.6.1.1
   2-oxoglutarate + erythro-4-hydroxy-L-glutamic acid -> 4-hydroxy-2-oxoglutarate + L-glutamate  (peroxisome)
   Genes: AAT2

Genes: PUT2, SPE2, ALD6, ALD4, ALD5, CAR1, AAT2, AAT1, FCY1, PRO1, PRO2, PRO3, SPE1, CAR2, FMS1, PUT1, SPE3, SPE4